Protein glycosylation in Terfezia boudieri ATCC MYA-4762

Class: Protein modification. Proteins placed by automatic annotation (unreviewed entries).

Member: UDP-N-acetylglucosamine--dolichyl-phosphate N-acetylglucosaminephosphotransferase (EC 2.7.8.15). Genes: L211DRAFT_824848 (A0A3N4LR74)
  a di-trans,poly-cis-dolichyl phosphate + UDP-N-acetyl-alpha-D-glucosamine = an N-acetyl-alpha-D-glucosaminyl-diphospho-di-trans,poly-cis-dolichol + UMP [RHEA:13289]
Member: dolichyldiphosphatase (EC 3.6.1.43). Genes: L211DRAFT_822982 (A0A3N4LXI7)
  a di-trans,poly-cis-dolichyl diphosphate + H2O = a di-trans,poly-cis-dolichyl phosphate + phosphate + H(+) [RHEA:14385]
Member: dolichyl-phosphate-mannose--protein mannosyltransferase (EC 2.4.1.109). Genes: L211DRAFT_784273 (A0A3N4LPH1), L211DRAFT_835670 (A0A3N4LU23)
  a di-trans,poly-cis-dolichyl beta-D-mannosyl phosphate + L-seryl-[protein] = 3-O-(alpha-D-mannosyl)-L-seryl-[protein] + a di-trans,poly-cis-dolichyl phosphate + H(+) [RHEA:17377]
  a di-trans,poly-cis-dolichyl beta-D-mannosyl phosphate + L-threonyl-[protein] = 3-O-(alpha-D-mannosyl)-L-threonyl-[protein] + a di-trans,poly-cis-dolichyl phosphate + H(+) [RHEA:53396]
Member: dolichyl-phosphate beta-D-mannosyltransferase (EC 2.4.1.83). Genes: L211DRAFT_862405 (A0A3N4LP01)
  a di-trans,poly-cis-dolichyl phosphate + GDP-alpha-D-mannose = a di-trans,poly-cis-dolichyl beta-D-mannosyl phosphate + GDP [RHEA:21184]
Member: dolichyl-diphosphooligosaccharide--protein glycotransferase (EC 2.4.99.18). Genes: L211DRAFT_823482 (A0A3N4LU51)
  a di-trans,poly-cis-dolichyl diphosphooligosaccharide + L-asparaginyl-[protein] = N(4)-(oligosaccharide-(1->4)-N-acetyl-beta-D-glucosaminyl-(1->4)-N-acetyl-beta-D-glucosaminyl)-L-asparaginyl-[protein] + a di-trans,poly-cis-dolichyl diphosphate + H(+) [RHEA:22980]
Member: GDP-Man:Man1GlcNAc2-PP-dolichol alpha-1,3-mannosyltransferase (EC 2.4.1.132); GDP-Man:Man2GlcNAc2-PP-dolichol alpha-1,6-mannosyltransferase (EC 2.4.1.257). Genes: L211DRAFT_833209 (A0A3N4M2Q5)
  a beta-D-Man-(1->4)-beta-D-GlcNAc-(1->4)-alpha-D-GlcNAc-diphospho-di-trans,poly-cis-dolichol + GDP-alpha-D-mannose = an alpha-D-Man-(1->3)-beta-D-Man-(1->4)-beta-D-GlcNAc-(1->4)-alpha-D-GlcNAc-diphospho-di-trans,poly-cis-dolichol + GDP + H(+) [RHEA:29515]
  an alpha-D-Man-(1->3)-beta-D-Man-(1->4)-beta-D-GlcNAc-(1->4)-alpha-D-GlcNAc-diphospho-di-trans,poly-cis-dolichol + GDP-alpha-D-mannose = an alpha-D-Man-(1->3)-[alpha-D-Man-(1->6)]-beta-D-Man-(1->4)-beta-D-GlcNAc-(1->4)-alpha-D-GlcNAc-diphospho-di-trans,poly-cis-dolichol + GDP + H(+) [RHEA:29519]
Member: GDP-Man:Man3GlcNAc2-PP-dolichol alpha-1,2-mannosyltransferase (EC 2.4.1.131). Genes: L211DRAFT_887943 (A0A3N4M0P7)
  an alpha-D-Man-(1->3)-[alpha-D-Man-(1->6)]-beta-D-Man-(1->4)-beta-D-GlcNAc-(1->4)-alpha-D-GlcNAc-diphospho-di-trans,poly-cis-dolichol + 2 GDP-alpha-D-mannose = an alpha-D-Man-(1->2)-alpha-D-Man-(1->2)-alpha-D-Man-(1->3)-[alpha-D-Man-(1->6)]-beta-D-Man-(1->4)-beta-D-GlcNAc-(1->4)-alpha-D-GlcNAc-diphospho-di-trans,poly-cis-dolichol + 2 GDP + 2 H(+) [RHEA:29523]
Member: dolichyl-P-Man:Man5GlcNAc2-PP-dolichol alpha-1,3-mannosyltransferase (EC 2.4.1.258). Genes: L211DRAFT_863569 (A0A3N4LCY5)
  an alpha-D-Man-(1->2)-alpha-D-Man-(1->2)-alpha-D-Man-(1->3)-[alpha-D-Man-(1->6)]-beta-D-Man-(1->4)-beta-D-GlcNAc-(1->4)-alpha-D-GlcNAc-diphospho-di-trans,poly-cis-dolichol + a di-trans,poly-cis-dolichyl beta-D-mannosyl phosphate = an alpha-D-Man-(1->2)-alpha-D-Man-(1->2)-alpha-D-Man-(1->3)-[alpha-D-Man-(1->3)-alpha-D-Man-(1->6)]-beta-D-Man-(1->4)-beta-D-GlcNAc-(1->4)-alpha-D-GlcNAc-diphospho-di-trans,poly-cis-dolichol + a di-trans,poly-cis-dolichyl phosphate + H(+) [RHEA:29527]
Member: dolichyl-P-Man:Man7GlcNAc2-PP-dolichol alpha-1,6-mannosyltransferase (EC 2.4.1.260). Genes: L211DRAFT_834805 (A0A3N4LW47)
  an alpha-D-Man-(1->2)-alpha-D-Man-(1->2)-alpha-D-Man-(1->3)-[alpha-D-Man-(1->2)-alpha-D-Man-(1->3)-alpha-D-Man-(1->6)]-beta-D-Man-(1->4)-beta-D-GlcNAc-(1->4)-alpha-D-GlcNAc-diphospho-di-trans,poly-cis-dolichol + a di-trans,poly-cis-dolichyl beta-D-mannosyl phosphate = an alpha-D-Man-(1->2)-alpha-D-Man-(1->2)-alpha-D-Man-(1->3)-[alpha-D-Man-(1->2)-alpha-D-Man-(1->3)-[alpha-D-Man-(1->6)]-alpha-D-Man-(1->6)]-beta-D-Man-(1->4)-beta-D-GlcNAc-(1->4)-alpha-D-GlcNAc-diphospho-di-trans,poly-cis-dolichol + a di-trans,poly-cis-dolichyl phosphate + H(+) [RHEA:29535]
Member: dolichyl-P-Glc:Glc2Man9GlcNAc2-PP-dolichol alpha-1,2-glucosyltransferase (EC 2.4.1.256). Genes: L211DRAFT_811520 (A0A3N4LFQ7)
  an alpha-D-Glc-(1->3)-alpha-D-Glc-(1->3)-alpha-D-Man-(1->2)-alpha-D-Man-(1->2)-alpha-D-Man-(1->3)-[alpha-D-Man-(1->2)-alpha-D-Man-(1->3)-[alpha-D-Man-(1->2)-alpha-D-Man-(1->6)]-alpha-D-Man-(1->6)]-beta-D-Man-(1->4)-beta-D-GlcNAc-(1->4)-alpha-D-GlcNAc-diphospho-di-trans,poly-cis-dolichol + a di-trans,poly-cis-dolichyl beta-D-glucosyl phosphate = a alpha-D-Glc-(1->2)-alpha-D-Glc-(1->3)-alpha-D-Glc-(1->3)-alpha-D-Man-(1->2)-alpha-D-Man-(1->2)-alpha-D-Man-(1->3)-[alpha-D-Man-(1->2)-alpha-D-Man-(1->3)-[alpha-D-Man-(1->2)-alpha-D-Man-(1->6)]-alpha-D-Man-(1->6)]-beta-D-Man-(1->4)-beta-D-GlcNAc-(1->4)-alpha-D-GlcNAc-diphospho-di-trans,poly-cis-dolichol + a di-trans,poly-cis-dolichyl phosphate + H(+) [RHEA:29543]
Member: dolichyl-P-Glc:Glc1Man9GlcNAc2-PP-dolichol alpha-1,3-glucosyltransferase (EC 2.4.1.265). Genes: L211DRAFT_789160 (A0A3N4LW85)
  an alpha-D-Glc-(1->3)-alpha-D-Man-(1->2)-alpha-D-Man-(1->2)-alpha-D-Man-(1->3)-[alpha-D-Man-(1->2)-alpha-D-Man-(1->3)-[alpha-D-Man-(1->2)-alpha-D-Man-(1->6)]-alpha-D-Man-(1->6)]-beta-D-Man-(1->4)-beta-D-GlcNAc-(1->4)-alpha-D-GlcNAc-diphospho-di-trans,poly-cis-dolichol + a di-trans,poly-cis-dolichyl beta-D-glucosyl phosphate = an alpha-D-Glc-(1->3)-alpha-D-Glc-(1->3)-alpha-D-Man-(1->2)-alpha-D-Man-(1->2)-alpha-D-Man-(1->3)-[alpha-D-Man-(1->2)-alpha-D-Man-(1->3)-[alpha-D-Man-(1->2)-alpha-D-Man-(1->6)]-alpha-D-Man-(1->6)]-beta-D-Man-(1->4)-beta-D-GlcNAc-(1->4)-alpha-D-GlcNAc-diphospho-di-trans,poly-cis-dolichol + a di-trans,poly-cis-dolichyl phosphate + H(+) [RHEA:31307]
Member: ditrans,polycis-polyprenyl diphosphate synthase [(2E,6E)-farnesyl diphosphate specific] (EC 2.5.1.87). Genes: L211DRAFT_837193 (A0A3N4LTD4)
  n isopentenyl diphosphate + (2E,6E)-farnesyl diphosphate = a di-trans,poly-cis-polyprenyl diphosphate + n diphosphate [RHEA:53008]
Member: dolichyl-phosphate-mannose--protein mannosyltransferase (EC 2.4.1.109). Genes: L211DRAFT_792467 (A0A3N4LBK7)
  a di-trans,poly-cis-dolichyl beta-D-mannosyl phosphate + L-threonyl-[protein] = 3-O-(alpha-D-mannosyl)-L-threonyl-[protein] + a di-trans,poly-cis-dolichyl phosphate + H(+) [RHEA:53396]
  a di-trans,poly-cis-dolichyl beta-D-mannosyl phosphate + L-seryl-[protein] = 3-O-(alpha-D-mannosyl)-L-seryl-[protein] + a di-trans,poly-cis-dolichyl phosphate + H(+) [RHEA:17377]
Member: mannosyl-oligosaccharide 1,2-alpha-mannosidase (EC 3.2.1.113). Genes: L211DRAFT_867748 (A0A3N4LW64), L211DRAFT_74032 (A0A3N4LWV0)
  N(4)-(alpha-D-Man-(1->2)-alpha-D-Man-(1->2)-alpha-D-Man-(1->3)-[alpha-D-Man-(1->2)-alpha-D-Man-(1->3)-[alpha-D-Man-(1->2)-alpha-D-Man-(1->6)]-alpha-D-Man-(1->6)]-beta-D-Man-(1->4)-beta-D-GlcNAc-(1->4)-beta-D-GlcNAc)-L-asparaginyl-[protein] (N-glucan mannose isomer 9A1,2,3B1,2,3) + 4 H2O = N(4)-(alpha-D-Man-(1->3)-[alpha-D-Man-(1->3)-[alpha-D-Man-(1->6)]-alpha-D-Man-(1->6)]-beta-D-Man-(1->4)-beta-D-GlcNAc-(1->4)-beta-D-GlcNAc)-L-asparaginyl-[protein] (N-glucan mannose isomer 5A1,2) + 4 beta-D-mannose [RHEA:56008]
  N(4)-(alpha-D-Man-(1->2)-alpha-D-Man-(1->2)-alpha-D-Man-(1->3)-[alpha-D-Man-(1->3)-[alpha-D-Man-(1->2)-alpha-D-Man-(1->6)]-alpha-D-Man-(1->6)]-beta-D-Man-(1->4)-beta-D-GlcNAc-(1->4)-beta-D-GlcNAc)-L-asparaginyl-[protein] (N-glucan mannose isomer 8A1,2,3B1,3) + 3 H2O = N(4)-(alpha-D-Man-(1->3)-[alpha-D-Man-(1->3)-[alpha-D-Man-(1->6)]-alpha-D-Man-(1->6)]-beta-D-Man-(1->4)-beta-D-GlcNAc-(1->4)-beta-D-GlcNAc)-L-asparaginyl-[protein] (N-glucan mannose isomer 5A1,2) + 3 beta-D-mannose [RHEA:56028]
Member: polyprenal reductase (EC 1.3.1.94). Genes: L211DRAFT_840275 (A0A3N4LKD6)
  a di-trans,poly-cis-dolichal + NADP(+) = a di-trans,poly-cis-polyprenal + NADPH + H(+) [RHEA:80727]
Other members. Genes: L211DRAFT_858832 (A0A3N4LBJ8), L211DRAFT_851445 (A0A3N4LF09), L211DRAFT_858698 (A0A3N4LFT5), L211DRAFT_499345 (A0A3N4LG65), L211DRAFT_849424 (A0A3N4LLN3), L211DRAFT_837197 (A0A3N4LPJ0), L211DRAFT_788819 (A0A3N4LWH4), L211DRAFT_803489 (A0A3N4LXT7), L211DRAFT_786381 (A0A3N4M003), L211DRAFT_833673 (A0A3N4M0X9), L211DRAFT_833004 (A0A3N4M1R8), L211DRAFT_804735 (A0A3N4MAC7)
